# Biotin metabolism - Oceanobacillus kimchii
KEGG pathway okm00780
Organism: Oceanobacillus kimchii (Prokaryotes > Bacteria > Bacilli > Oceanobacillus)
The steps and any description are KEGG's general ones. This genome's genes are matched to them by orthology.
Only part of this genome's gene assignments is listed here.
Class: Metabolism > Metabolism of cofactors and vitamins

[Pimeloyl-ACP biosynthesis, BioC-BioH pathway, malonyl-ACP => pimeloyl-ACP (module M00572, partly present)]
1) Malonyl-[acyl-carrier protein] => Malonyl-[acp] methyl ester. Reaction R09543.
2) Malonyl-[acp] methyl ester => 3-Ketoglutaryl-[acp] methyl ester. Malonyl-[acp] methyl ester + Malonyl-[acyl-carrier protein] <=> 3-Ketoglutaryl-[acp] methyl ester + CO2 + Acyl-carrier protein (R10115, EC 2.3.1.179). Catalysed by 3-oxoacyl-[acyl-carrier-protein] synthase II: fabF (ACN6MR_05770).
3) 3-Ketoglutaryl-[acp] methyl ester => 3-Hydroxyglutaryl-[acp] methyl ester. 3-Ketoglutaryl-[acp] methyl ester + NADPH + H+ <=> 3-Hydroxyglutaryl-[acp] methyl ester + NADP+ (R10116, EC 1.1.1.100). Catalysed by 3-oxoacyl-[acyl-carrier protein] reductase: fabG (ACN6MR_07545).
4) 3-Hydroxyglutaryl-[acp] methyl ester => Enoylglutaryl-[acp] methyl ester. Reaction R10117.
5) Enoylglutaryl-[acp] methyl ester => Glutaryl-[acp] methyl ester. Enoylglutaryl-[acp] methyl ester + NADPH + H+ <=> Glutaryl-[acp] methyl ester + NADP+ (R10118, EC 1.3.1.10). Catalysed by enoyl-[acyl-carrier protein] reductase I: fabI (ACN6MR_00005).
6) Glutaryl-[acp] methyl ester => 3-Ketopimeloyl-[acp] methyl ester. Glutaryl-[acp] methyl ester + Malonyl-[acyl-carrier protein] <=> 3-Ketopimeloyl-[acp] methyl ester + CO2 + Acyl-carrier protein (R10119, EC 2.3.1.179). Catalysed by 3-oxoacyl-[acyl-carrier-protein] synthase II: fabF.
7) 3-Ketopimeloyl-[acp] methyl ester => 3-Hydroxypimeloyl-[acp] methyl ester. 3-Ketopimeloyl-[acp] methyl ester + NADPH + H+ <=> 3-Hydroxypimeloyl-[acp] methyl ester + NADP+ (R10120, EC 1.1.1.100). Catalysed by 3-oxoacyl-[acyl-carrier protein] reductase: fabG.
8) 3-Hydroxypimeloyl-[acp] methyl ester => Enoylpimeloyl-[acp] methyl ester. Reaction R10121.
9) Enoylpimeloyl-[acp] methyl ester => Pimeloyl-[acyl-carrier protein] methyl ester. Enoylpimeloyl-[acp] methyl ester + NADPH + H+ <=> Pimeloyl-[acyl-carrier protein] methyl ester + NADP+ (R10122, EC 1.3.1.10). Catalysed by enoyl-[acyl-carrier protein] reductase I: fabI.
10) Pimeloyl-[acyl-carrier protein] methyl ester => Pimeloyl-[acyl-carrier protein]. Reaction R09725.
